A KEGG organism pathway
Organism: Pseudomonas izuensis (Prokaryotes > Bacteria > other Gammaproteobacteria > Pseudomonas)
Genes are placed on KEGG's reference pathway by orthology. The organism may not use every step.

[Reactions]
* Daidzin => Daidzein. Daidzin + H2O <=> Daidzein + beta-D-Glucose (R13051, EC 3.2.1.21). Catalysed by beta-glucosidase: bglX (LAB08_R12270).
* Genistin => Genistein. Genistin + H2O <=> Genistein + beta-D-Glucose (R13052, EC 3.2.1.21). Catalysed by beta-glucosidase: bglX.
* Isoquercitrin => Quercetin. Isoquercitrin + H2O <=> Quercetin + beta-D-Glucose (R13065, EC 3.2.1.21). Catalysed by beta-glucosidase: bglX.
* Naringenin 7-O-beta-D-glucoside => Naringenin. Naringenin 7-O-beta-D-glucoside + H2O <=> Naringenin + beta-D-Glucose (R13081, EC 3.2.1.21). Catalysed by beta-glucosidase: bglX.

Name of this pathway: Degradation of flavonoids - Pseudomonas izuensis
KEGG pathway piz00946
Class: Metabolism > Biosynthesis of other secondary metabolites
